One subsystem of EMBL GEMs Clostridium cylindrosporum DSM 605, a genome-scale metabolic model of Clostridium cylindrosporum DSM 605: 12 reactions and 12 genes.
The model file names no subsystems; reactions are grouped by the subsystem or pathway that their identifiers have in BiGG, VMH, KEGG or MetaCyc, so a group may be only a fragment of its pathway.

1. Alanyl aminopeptidase (cys-gly), EC 3.4.13.18
   Cys-Gly + H2O -> L-Cysteine + Glycine  (cytosol)
   Genes: WP_048569479.1 or WP_048570742.1

2. Cysteine synthase  Thiosulfate, EC 2.5.1.47, 2.5.1.49, 4.2.99.8
   O-Acetyl-L-serine + Reduced thioredoxin + Thiosulfate <-> Acetate + L-Cysteine + H+ + Sulfite + Oxidized thioredoxin  (cytosol)
   Genes: WP_048571228.1

3. Cysteine Desulfhydrase, EC 4.4.1.8
   L-Cysteine + H2O -> Hydrogen sulfide + Ammonium + Pyruvate  (cytosol)
   Genes: WP_048571343.1

4. Cysteine synthase, EC 2.5.1.65
   O-Acetyl-L-serine + Hydrogen sulfide -> Acetate + L-Cysteine + H+  (cytosol)
   Genes: WP_048571228.1 or WP_048571341.1

5. Cysteine desulfurase
   L-Cysteine -> L-Alanine + Sulfur  (cytosol)
   Genes: WP_048571283.1

6. Cysteine synthase, EC 2.5.1.47, 2.5.1.65
   O-Acetyl-L-serine + Hydrogen sulfide -> Acetate + L-Cysteine  (cytosol)
   Genes: WP_048571228.1

7. Sulfate adenyltransferase, EC 2.7.7.4
   ATP + GTP + H2O + Sulfate -> Adenosine 5'-phosphosulfate + GDP + Phosphate + Diphosphate  (cytosol)
   Genes: WP_048570107.1

8. Adenylyl-sulfate kinase, EC 2.7.1.25
   Adenosine 5'-phosphosulfate + ATP -> ADP + H+ + 3'-Phosphoadenylyl sulfate  (cytosol)
   Genes: WP_048569141.1

9. Phosphoadenylyl-sulfate reductase (glutaredoxin), EC 1.8.4.8
   Glutaredoxin (reduced) + 3'-Phosphoadenylyl sulfate -> Glutaredoxin (oxidized) + 2 H+ + Adenosine 3',5'-bisphosphate + Sulfite  (cytosol)
   Genes: WP_048571484.1

10. 3',5'-bisphosphate nucleotidase, EC 3.1.3.7
   H2O + Adenosine 3',5'-bisphosphate -> AMP + Phosphate  (cytosol)
   Genes: WP_048570825.1

11. Serine O-acetyltransferase, EC 2.3.1.30
   Acetyl-CoA + L-Serine <-> O-Acetyl-L-serine + Coenzyme A  (cytosol)
   Genes: WP_048571227.1

12. O-acetyl-L-serine sulfhydrylase, EC 2.5.1.47
   O-Acetyl-L-serine + Thiosulfate -> Acetate + S-Sulfo-L-cysteine  (cytosol)
   Genes: WP_048571118.1 or WP_048571228.1

Subsystem: Cysteine Metabolism